Polypeptide chain elongation in Massiliimalia timonensis

Class: Protein biosynthesis. Proteins placed by automatic annotation (unreviewed entries).

Other members. Genes: efp (H8702_03160, A0A8J6TTU5)
